One subsystem of EMBL GEMs Desulfomicrobium baculatum DSM 4028, a genome-scale metabolic model of Desulfomicrobium baculatum DSM 4028: 10 reactions and 12 genes.
The model file names no subsystems; reactions are grouped by the subsystem or pathway that their identifiers have in BiGG, VMH, KEGG or MetaCyc, so a group may be only a fragment of its pathway.

1. Phosphoribosylpyrophosphate synthetase, EC 2.7.6.1
   ATP + Alpha-D-Ribose 5-phosphate <-> AMP + H+ + 5-Phospho-alpha-D-ribose 1-diphosphate  (cytosol)
   Genes: WP_015772896.1

2. ATP phosphoribosyltransferase, EC 2.4.2.17
   ATP + 5-Phospho-alpha-D-ribose 1-diphosphate -> Diphosphate + 1-(5-Phosphoribosyl)-ATP  (cytosol)
   Genes: WP_015775251.1

3. Phosphoribosyl-ATP pyrophosphatase, EC 3.6.1.31
   H2O + 1-(5-Phosphoribosyl)-ATP -> H+ + Diphosphate + 1-(5-Phosphoribosyl)-AMP  (cytosol)
   Genes: WP_015775252.1

4. Phosphoribosyl-AMP cyclohydrolase, EC 3.5.4.19
   H2O + 1-(5-Phosphoribosyl)-AMP -> 1-(5-Phosphoribosyl)-5-[(5-phosphoribosylamino)methylideneamino]imidazole-4-carboxamide  (cytosol)
   Genes: WP_015775252.1

5. 1-(5-phosphoribosyl)-5-[(5-phosphoribosylamino)methylideneamino)imidazole-4-carboxamide isomerase, EC 5.3.1.16
   1-(5-Phosphoribosyl)-5-[(5-phosphoribosylamino)methylideneamino]imidazole-4-carboxamide <-> 5-[(5-phospho-1-deoxyribulos-1-ylamino)methylideneamino]-1-(5-phosphoribosyl)imidazole-4-carboxamide  (cytosol)
   Genes: WP_015774659.1

6. Imidazole-glycerol-3-phosphate synthase, EC 4.1.3.-
   L-Glutamine + 5-[(5-phospho-1-deoxyribulos-1-ylamino)methylideneamino]-1-(5-phosphoribosyl)imidazole-4-carboxamide -> 5-Amino-1-(5-Phospho-D-ribosyl)imidazole-4-carboxamide + D-erythro-1-(Imidazol-4-yl)glycerol 3-phosphate + L-Glutamate + H+  (cytosol)
   Genes: WP_015775639.1 or WP_015775640.1 or (WP_015775639.1 and WP_015775640.1)

7. Imidazoleglycerol-phosphate dehydratase, EC 4.2.1.19
   D-erythro-1-(Imidazol-4-yl)glycerol 3-phosphate -> H2O + 3-(Imidazol-4-yl)-2-oxopropyl phosphate  (cytosol)
   Genes: WP_015774661.1

8. Histidinol-phosphate transaminase, EC 2.6.1.9
   L-Glutamate + 3-(Imidazol-4-yl)-2-oxopropyl phosphate -> 2-Oxoglutarate + L-Histidinol phosphate  (cytosol)
   Genes: WP_012805714.1

9. Histidinol-phosphatase, EC 3.1.3.15
   H2O + L-Histidinol phosphate -> L-Histidinol + Phosphate  (cytosol)
   Genes: WP_015772999.1 or WP_015774661.1 or WP_015774678.1 or WP_015775582.1

10. Histidinol dehydrogenase, EC 1.1.1.23
   H2O + L-Histidinol + 2 NAD+ -> 3 H+ + L-Histidine + 2 NADH  (cytosol)
   Genes: WP_012805521.1

Genes: WP_015775251.1, WP_012805521.1, WP_015772999.1, WP_015774661.1, WP_015774678.1, WP_015775582.1, WP_012805714.1, WP_015775639.1, WP_015775640.1, WP_015775252.1, WP_015774659.1, WP_015772896.1

Subsystem: Histidine metabolism